Organism: Asparagus officinalis
Source: MapMan bin assignment (PLAZA 5.0)

SOS3-SOS2 (3):
evm.TU.AsparagusV1_01.501.V1.1 evm.TU.AsparagusV1_05.1991.V1.1 evm.TU.AsparagusV1_08.503.V1.1

Sodium:proton antiporter (1):
evm.TU.AsparagusV1_03.1264.V1.1

Pyridoxal kinase (1):
evm.TU.AsparagusV1_01.2931.V1.1

MapMan bin: External stimuli response > salinity > SOS (Salt Overly Sensitive) signalling pathway
Identifier: 26.6.1
Parent bin: External stimuli response > salinity
Child terms with annotated genes: External stimuli response > salinity > SOS (Salt Overly Sensitive) signalling pathway > SOS3-SOS2 signalling (3); External stimuli response > salinity > SOS (Salt Overly Sensitive) signalling pathway > sodium:proton antiporter (SOS1) (1); External stimuli response > salinity > SOS (Salt Overly Sensitive) signalling pathway > pyridoxal kinase (SOS4/SNO1) (1)
